AMP biosynthesis via de novo pathway in Hoylesella loescheii DSM 19665 = JCM 12249 = ATCC 15930

Class: Purine metabolism. Proteins placed by automatic annotation (unreviewed entries).

Sub-pathway: AMP from IMP
Step 1 of 2: adenylosuccinate synthase (EC 6.3.4.4). Genes: purA (HMPREF1991_00337, A0A069QLH5)
  IMP + L-aspartate + GTP = N(6)-(1,2-dicarboxyethyl)-AMP + GDP + phosphate + 2 H(+) [RHEA:15753]
Step 2 of 2: adenylosuccinate lyase (EC 4.3.2.2). Genes: HMPREF1991_02700 (A0A069QF07)
  N(6)-(1,2-dicarboxyethyl)-AMP = fumarate + AMP [RHEA:16853]
  (2S)-2-[5-amino-1-(5-phospho-beta-D-ribosyl)imidazole-4-carboxamido]succinate = 5-amino-1-(5-phospho-beta-D-ribosyl)imidazole-4-carboxamide + fumarate [RHEA:23920]
